A KEGG organism pathway
Organism: Dryobates pubescens (Downy woodpecker) (Eukaryotes > Animals > Birds > other Telluraves)
Genes are placed on KEGG's reference pathway by orthology. The organism may not use every step.

[Interactions and regulation (reference wiring, genes placed by orthology)]
* NFS1 activates MPST/TST.
* MPST/TST activates MOCS3.
* NFS1 activates MOCS3.
* URM1 activates MOCS3.
* MOCS2 binds MOCS3 and 104304342 [MOCS2A].

[Genes]
* NFS1 (104301516): cysteine desulfurase, mitochondrial [K04487; EC 2.8.1.7]
* MPST (104302047): 3-mercaptopyruvate sulfurtransferase [K01011; EC 2.8.1.1, 2.8.1.2]
* TST (104302113): thiosulfate sulfurtransferase [K01011; EC 2.8.1.1, 2.8.1.2]
* URM1 (104296380): ubiquitin-related modifier 1 [K12161]
* MOCS3 (104302694): adenylyltransferase and sulfurtransferase MOCS3 [K11996; EC 2.7.7.80, 2.8.1.11]
* CTU2 (104303836): cytoplasmic tRNA 2-thiolation protein 2 [K14169]
* 104304342: molybdopterin synthase sulfur carrier subunit-like [K21232]
* MOCS2 (104304334): molybdopterin synthase catalytic subunit [K03635; EC 2.8.1.12]

This pathway is Sulfur relay system - Dryobates pubescens (Downy woodpecker).
KEGG pathway dpub04122
Class: Genetic Information Processing > Folding, sorting and degradation
